# Integrated stress response (ISR) signaling pathway - Sandaracinobacteroides saxicola
KEGG pathway sand04156
Organism: Sandaracinobacteroides saxicola (Prokaryotes > Bacteria > Alphaproteobacteria > Sandaracinobacteroides)
The steps and any description are KEGG's general ones. This genome's genes are matched to them by orthology.
Class: Cellular Processes > Cell growth and death

## Genes
H3309_01060: tRNA-Met [K14230]
H3309_14520: tRNA-Met [K14230]
H3309_14750: tRNA-Ile [K14230]
dnaK (H3309_14610): molecular chaperone DnaK [K04043]
groL (H3309_08750): chaperonin GroEL [K04077; EC 5.6.1.7]
